Shigella flexneri STEFF_18
==========================

Carbohydrate-active enzymes of this genome, by CAZy family (locus or protein name [GenBank protein]).
Taxonomy ID: 623
Lineage: cellular organisms; Bacteria; Pseudomonadati; Pseudomonadota; Gammaproteobacteria; Enterobacterales; Enterobacteriaceae; Shigella
Glycoside Hydrolases (GH) in 45 proteins; GlycosylTransferases (GT) in 40 proteins; Carbohydrate Esterases (CE) in 5 proteins; Carbohydrate-Binding Modules (CBM) in 8 proteins

GH1 (4): HUZ46_11540 [ULI31518.1]; HUZ46_23265 (BglB) [ULI33651.1]; HUZ46_04360 (BglA) [ULI30235.1]; HUZ46_05185 (AscB) [ULI30383.1]
GH2 (3): HUZ46_17730 (LacZ) [ULI32670.1]; HUZ46_03355 (EbgA) [ULI30047.1]; HUZ46_10970 (UidA) [ULI31416.1]
GH3 (2): HUZ46_08005 (BglX) [ULI30892.1]; HUZ46_13470 (NagZ) [ULI31874.1]
GH4 (2): HUZ46_21215 (MelA) [ULI33290.1]; HUZ46_10365 (CelF) [ULI31305.1]
GH8 (1): HUZ46_00930 (BcsZ) [ULI29592.1]
GH13 (4): HUZ46_12495 (YcjM) [ULI31695.1]; HUZ46_09375 (AmyA) [ULI31123.1]; HUZ46_00705 (MalS) [ULI29551.1]; HUZ46_20600 (TreC) [ULI33176.1]
GH23 (4): HUZ46_19480 (SltY) [ULI32987.1]; HUZ46_05820 (MltF) [ULI30493.1]; HUZ46_13125 (EmtA) [ULI31809.1]; HUZ46_03960 (MltC) [ULI33691.1]
GH23+CBM50+CBM50 (1): HUZ46_18380 (MltD) [ULI32788.1]
GH24 (4): HUZ46_16630 (RrrD) [ULI32468.1]; HUZ46_09040 [ULI31060.1]; HUZ46_14910 [ULI32149.1]; HUZ46_11290 [ULI31474.1]
GH25 (1): HUZ46_08155 [ULI30922.1]
GH31 (1): HUZ46_00245 (YicI) [ULI29461.1]
GH37 (2): HUZ46_00990 (TreF) [ULI29604.1]; HUZ46_13105 (TreA) [ULI31805.1]
GH38 (1): HUZ46_15630 (MngB) [ULI32282.1]
GH63 (1): HUZ46_03335 (YgjK) [ULI30043.1]
GH65 (1): HUZ46_12460 (YcjT) [ULI31689.1]
GH73 (1): HUZ46_13595 (FlgJ) [ULI31899.1]
GH77 (1): HUZ46_01665 (MalQ) [ULI29732.1]
GH102 (1): HUZ46_04730 (MltA) [ULI30301.1]
GH103 (1): HUZ46_05260 (MltB) [ULI30397.1]
GH186 (2): HUZ46_13755 (MdoG) [ULI33766.1]; HUZ46_12095 (OpgD) [ULI31617.1]
GHnc (3): HUZ46_00710 [ULI29552.1]; HUZ46_23920 [ULI33922.1]; HUZ46_13520 (YceG) [ULI31884.1]
GT2 (9): HUZ46_17650 [ULI32657.1]; HUZ46_08480 [ULI30982.1]; HUZ46_08385 (WcaE) [ULI30964.1]; HUZ46_00450 (WaaH) [ULI29501.1]; HUZ46_13750 (MdoH) [ULI31930.1]; HUZ46_07445 (ArnC) [ULI30786.1]; HUZ46_08365 (WcaA) [ULI30960.1]; HUZ46_13870 (PgaC) [ULI31951.1]; HUZ46_00920 (BcsA) [ULI29590.1]
GT4 (4): HUZ46_00375 [ULI29487.1]; HUZ46_08440 (WcaL) [ULI30974.1]; HUZ46_00390 (WaaB) [ULI29489.1]; HUZ46_08410 (WcaI) [ULI30968.1]
GT5 (1): HUZ46_01590 (GlgA) [ULI29718.1]
GT8 (2): HUZ46_00400 (RfaJ) [ULI29491.1]; HUZ46_00395 (WaaO) [ULI29490.1]
GT9 (4): HUZ46_00430 (RfaF) [ULI29497.1]; HUZ46_00415 [ULI29494.1]; HUZ46_00425 (RfaC) [ULI29496.1]; HUZ46_00370 (RfaQ) [ULI29486.1]
GT19 (1): HUZ46_18535 (LpxB) [ULI32812.1]
GT20 (1): HUZ46_09535 (OtsA) [ULI31150.1]
GT26 (1): HUZ46_22885 (RffM) [ULI33584.1]
GT28 (1): HUZ46_18980 (MurG) [ULI32899.1]
GT30 (1): HUZ46_00365 (WaaA) [ULI29485.1]
GT35 (2): HUZ46_01595 (GlgP) [ULI29719.1]; HUZ46_01660 (MalP) [ULI29731.1]
GT51 (4): HUZ46_02670 (MtgA) [ULI29919.1]; HUZ46_18695 (MrcB) [ULI32842.1]; HUZ46_06015 (PbpC) [ULI30532.1]; HUZ46_01775 (MrcA) [ULI29754.1]
GT56 (1): HUZ46_22895 (RffT) [ULI33586.1]
GT73 (1): HUZ46_00410 (WaaZ) [ULI29493.1]
GT83 (1): HUZ46_07430 (ArnT) [ULI30783.1]
GT119 (2): HUZ46_16100 (MrdB) [ULI32364.1]; HUZ46_18985 (FtsW) [ULI32900.1]
GT120 (1): HUZ46_22890 (WzyE) [ULI33585.1]
GT121 (1): HUZ46_00420 (WaaL) [ULI29495.1]
GTnc (2): HUZ46_16465 (NrfB) [ULI32436.1]; HUZ46_08375 (WcaC) [ULI30962.1]
CE4+GH153 (1): HUZ46_13865 (PgaB) [ULI31950.1]
CE8 (1): HUZ46_15420 [ULI32248.1]
CE9 (2): HUZ46_03040 (NagA) [ULI29989.1]; HUZ46_15900 (NagA) [ULI32332.1]
CE11 (1): HUZ46_18950 (LpxC) [ULI32893.1]
CBM34+GH13 (1): HUZ46_17450 (MalZ) [ULI32624.1]
CBM48+GH13 (2): HUZ46_01575 (GlgB) [ULI29715.1]; HUZ46_01580 (GlgX) [ULI29716.1]
CBM50 (4): HUZ46_09730 (MepM) [ULI31185.1]; HUZ46_04545 [ULI30271.1]; HUZ46_05435 (KbP) [ULI30427.1]; HUZ46_05015 (NlpD) [ULI30352.1]